Organism: Arabidopsis lyrata subsp. lyrata. Proteins placed by automatic annotation (unreviewed entries).

Sub-pathway: (S)-tetrahydrodipicolinate from L-aspartate
Step 1 of 4: aspartate kinase (EC 2.7.2.4). Genes: ARALYDRAFT_896038 (D7L9I8), ARALYDRAFT_909281 (D7M587), CARAB-AK-LYS (ARALYDRAFT_488237, D7M5Z6)
  L-aspartate + ATP = 4-phospho-L-aspartate + ADP [RHEA:23776]
Step 1 of 4: aspartate kinase (EC 2.7.2.4); homoserine dehydrogenase (EC 1.1.1.3). Genes: ARALYDRAFT_473611 (D7KK95), ARALYDRAFT_492891 (D7MG88)
  L-aspartate + ATP = 4-phospho-L-aspartate + ADP [RHEA:23776]
  L-homoserine + NADP(+) = L-aspartate 4-semialdehyde + NADPH + H(+) [RHEA:15761]
Step 3 of 4: 4-hydroxy-tetrahydrodipicolinate synthase (EC 4.3.3.7). Genes: ARALYDRAFT_483681 (D7LCJ3), ARALYDRAFT_486562 (D7LRV3)
  L-aspartate 4-semialdehyde + pyruvate = (2S,4S)-4-hydroxy-2,3,4,5-tetrahydrodipicolinate + H2O + H(+) [RHEA:34171]

Sub-pathway: DL-2,6-diaminopimelate from LL-2,6-diaminopimelate
Step 1 of 1: diaminopimelate epimerase (EC 5.1.1.7). Genes: ARALYDRAFT_906748 (D7LUJ8)
  (2S,6S)-2,6-diaminopimelate = meso-2,6-diaminopimelate [RHEA:15393]

Pathway: L-lysine biosynthesis via DAP pathway (amino-acid biosynthesis) in Arabidopsis lyrata subsp. lyrata.
